Molybdopterin biosynthesis in Arthrobacter psychrochitiniphilus

Class: Cofactor biosynthesis. Proteins placed by automatic annotation (unreviewed entries).

Member: molybdopterin molybdotransferase (EC 2.10.1.1). Genes: CVS29_00350 (A0A2V3DVB3), CVS29_03145 (A0A2V3DW81)
  adenylyl-molybdopterin + molybdate = Mo-molybdopterin + AMP + H(+) [RHEA:35047]
Member: GTP 3',8-cyclase (EC 4.1.99.22). Genes: moaA (CVS29_00355, A0A2V3E2Z1)
  GTP + AH2 + S-adenosyl-L-methionine = (8S)-3',8-cyclo-7,8-dihydroguanosine 5'-triphosphate + 5'-deoxyadenosine + L-methionine + A + H(+) [RHEA:49576]
Member: cyclic pyranopterin monophosphate synthase (EC 4.6.1.17). Genes: moaC (CVS29_00345, A0A2V3DWX2)
  (8S)-3',8-cyclo-7,8-dihydroguanosine 5'-triphosphate = cyclic pyranopterin phosphate + diphosphate [RHEA:49580]
